Ubiquinone biosynthesis in Petroclostridium X23

Genome GCF_030013905.1 (Clostridia); 6 of 9 orthologous groups present.

- UbiA, 4-hydroxybenzoate polyprenyltransferase (COG0382; EC 2.5.1.39): QKW49_RS01505 (WP_282865831.1, 326 aa), QKW49_RS13690 (WP_282863207.1, 295 aa)
  an all-trans-polyprenyl diphosphate + 4-hydroxybenzoate = a 4-hydroxy-3-(all-trans-polyprenyl)benzoate + diphosphate
- UbiD, 3-polyprenyl-4-hydroxybenzoate decarboxylase catalytic subunit (COG0043; EC 4.1.1.98): QKW49_RS00435 (WP_282865625.1, 446 aa), QKW49_RS08965 (WP_282867209.1, 504 aa), QKW49_RS13695 (WP_282863208.1, 479 aa)
  a 4-hydroxy-3-(all-trans-polyprenyl)benzoate + H(+) = a 2-(all-trans-polyprenyl)phenol + CO2
- UbiX, 3-polyprenyl-4-hydroxybenzoate decarboxylase partner subunit (COG0163; EC 2.5.1.129): QKW49_RS00490 (WP_282865636.1, 188 aa), QKW49_RS13685 (WP_282863205.1, 187 aa)
  dimethylallyl phosphate + FMNH2 = prenylated FMNH2 + phosphate
- UbiH, 2-polyprenyl-6-methoxyphenol hydroxylase (COG0654; EC 1.14.13.240): QKW49_RS19640 (WP_282864336.1, 424 aa)
  a 2-(all-trans-polyprenyl)phenol + NADPH + O2 + H(+) = a 3-(all-trans-polyprenyl)benzene-1,2-diol + NADP(+) + H2O
- AarF, Probable protein kinase of UbiI (COG0661): QKW49_RS03315 (WP_282866165.1, 563 aa), QKW49_RS04350 (WP_282866348.1, 688 aa)
- UbiG, 2-polyprenyl-6-hydroxyphenol methylase (COG2227; EC 2.1.1.222): QKW49_RS01485 (WP_282865827.1, 197 aa), QKW49_RS09710 (WP_282867349.1, 212 aa), QKW49_RS12080 (WP_282867795.1, 249 aa), QKW49_RS16460 (WP_282863754.1, 546 aa), QKW49_RS18240 (WP_282864082.1, 275 aa), QKW49_RS20990 (WP_282864594.1, 307 aa), QKW49_RS22625 (WP_282864899.1, 263 aa)
  a 3-(all-trans-polyprenyl)benzene-1,2-diol + S-adenosyl-L-methionine = a 2-methoxy-6-(all-trans-polyprenyl)phenol + S-adenosyl-L-homocysteine + H(+)
Not found in this genome: UbiC (COG3161), COQ7 (COG2941), COQ4 (COG5031)
